One subsystem of Path2Models BMID000000140689, a genome-scale metabolic model of Uncultured termite group 1 bacterium phylotype Rs-D17: 9 reactions and 8 genes.
The model assigns no subsystems; reactions are grouped by the KEGG pathway of their KEGG reaction, so a group may be only a fragment of its pathway. Arrows are two-way because the pipeline did not curate directions.

1. 4-hydroxy-2-oxoglutarate glyoxylate-lyase (pyruvate-forming), EC 4.1.1.3, 4.1.2.14, 4.1.3.16
   pyruvate + glyoxylate <-> 4-hydroxy-2-oxoglutarate(2-)  (intracellular)
   Genes: TGRD_071 or MetaCyc_GJAD_76_MONOMER

2. citrate hydro-lyase (cis-aconitate-forming), EC 4.2.1.3, 4.2.1.4
   H2O + cis-aconitate(3-) <-> citrate  (intracellular)

3. acetyl-CoA:oxaloacetate C-acetyltransferase (thioester-hydrolysing), EC 2.3.3.1, 2.3.3.3, 4.1.3.7
   H2O + acetyl-CoA(4-) + oxaloacetate <-> H(+) + CoA + citrate  (intracellular)

4. 10-Formyltetrahydrofolate amidohydrolase, EC 3.5.1.10
   H2O + 10-formyltetrahydrofolate(2-) <-> H(+) + formate + (6S)-5,6,7,8-tetrahydrofolate  (intracellular)

5. 5,10-Methylenetetrahydrofolate:glycine hydroxymethyltransferase, EC 2.1.2.1
   (6R)-5,10-methylenetetrahydrofolate + H2O + glycine <-> L-serine + (6S)-5,6,7,8-tetrahydrofolate  (intracellular)
   Genes: TGRD_669 or TGRD_415 or MetaCyc_GJAD_714_MONOMER

6. L-Serine:glyoxylate aminotransferase, EC 2.6.1.45
   L-serine + glyoxylate <-> glycine + 3-hydroxypyruvate  (intracellular)
   Genes: TGRD_669

7. glycine synthase, EC 1.4.4.2, 1.8.1.4, 2.1.2.10
   glycine + (6S)-5,6,7,8-tetrahydrofolate + NAD(+) <-> NADH(2-) + CO(2) + NH4(+) + (6R)-5,10-methylenetetrahydrofolate  (intracellular)
   Genes: TGRD_716 or TGRD_415 or MetaCyc_GJAD_444_MONOMER

8. (S)-malate:NAD+ oxidoreductase, EC 1.1.1.299, 1.1.1.37, 1.1.1.38
   H(+) + NADH(2-) + oxaloacetate <-> NAD(+) + (S)-malate  (intracellular)

9. L-glutamate:ferredoxin oxidoreductase (transaminating), EC 1.4.7.1
   2 H(+) + 2 reduced ferredoxin + 2-oxoglutarate + L-glutamine zwitterion <-> 2 oxidized ferredoxin + 2 L-glutamate  (intracellular)
   Genes: MetaCyc_GJAD_337_MONOMER

Subsystem: Glyoxylate and dicarboxylate metabolism